Organism: Decorospora gaudefroyi. Proteins placed by automatic annotation (unreviewed entries).

Sub-pathway: L-serine from 3-phospho-D-glycerate
Step 1 of 3: phosphoglycerate dehydrogenase (EC 1.1.1.95). Genes: BDW02DRAFT_43317 (A0A6A5KE35)
  (2R)-3-phosphoglycerate + NAD(+) = 3-phosphooxypyruvate + NADH + H(+) [RHEA:12641]
Step 1 of 3: phosphoglycerate dehydrogenase (EC 1.1.1.95); 2-oxoglutarate reductase (EC 1.1.1.399). Genes: BDW02DRAFT_275094 (A0A6A5KSB4)
  (2R)-3-phosphoglycerate + NAD(+) = 3-phosphooxypyruvate + NADH + H(+) [RHEA:12641]
  (R)-2-hydroxyglutarate + NAD(+) = 2-oxoglutarate + NADH + H(+) [RHEA:49612]
Step 2 of 3: phosphoserine transaminase (EC 2.6.1.52). Genes: BDW02DRAFT_394787 (A0A6A5KA03)
  O-phospho-L-serine + 2-oxoglutarate = 3-phosphooxypyruvate + L-glutamate [RHEA:14329]
  4-(phosphooxy)-L-threonine + 2-oxoglutarate = (R)-3-hydroxy-2-oxo-4-phosphooxybutanoate + L-glutamate [RHEA:16573]

Not placed at a step:
Other members. Genes: BDW02DRAFT_184712 (A0A6A5JZ85)

Pathway: L-serine biosynthesis (amino-acid biosynthesis) in Decorospora gaudefroyi.
